L-homocysteine biosynthesis in Thermomonas hydrothermalis

Class: Amino-acid biosynthesis. Proteins placed by automatic annotation (unreviewed entries).

Sub-pathway: L-homocysteine from S-adenosyl-L-homocysteine
Step 1 of 1: adenosylhomocysteinase (EC 3.13.2.1). Genes: ahcY (SAMN02745204_01065, A0A1M4W0X9)
  S-adenosyl-L-homocysteine + H2O = L-homocysteine + adenosine [RHEA:21708]
